Protein homeostasis > ubiquitin-proteasome system > N-degron pathways > Arg/N-degron pathway > N-terminal modification > Nt-glutamine amidase (NTAQ)
Brassica napus, MapMan bin assignment (PLAZA 5.0)

Identifier: 19.2.1.2.1.3
Parent bin: Protein homeostasis > ubiquitin-proteasome system > N-degron pathways > Arg/N-degron pathway > N-terminal modification

Genes assigned to this bin (2):
- C03p27930
- A03p23410
